One subsystem of SRR22360832_bin.23 (ParkinsonLab/Chicken_microbiome), a genome-scale metabolic model of Candidatus Scatosoma pullistercoris: 11 reactions and 2 genes.

- D-Ribulose5-phosphate <-> D-Xylulose5-phosphate in the cytosol. D-Ribulose-5-phosphate 3-epimerase (EC 5.1.3.1), encoded by k141_114577_3734_4384.
- D-fructose-6-phosphate + Glyceraldehyde3-phosphate <-> D-Xylulose5-phosphate + D-Erythrose4-phosphate in the cytosol. D-Fructose 6-phosphate:D-glyceraldehyde-3-phosphate glycolaldehyde transferase (EC 2.2.1.1), encoded by k141_186721_14858_12858.
- Glyceraldehyde3-phosphate + Sedoheptulose7-phosphate <-> ribose-5-phosphate + D-Xylulose5-phosphate in the cytosol. Sedoheptulose-7-phosphate:D-glyceraldehyde-3-phosphate glycolaldehyde transferase (EC 2.2.1.1), encoded by k141_186721_14858_12858.
- ribose-5-phosphate + Aminofructose 6-phosphate <-> Sedoheptulose7-phosphate + Iminoerythrose 4-phosphate in the cytosol. sedoheptulose-7-phosphate:D-glyceraldehyde-3-phosphate glycolaldehydetransferase (EC 2.2.1.1), encoded by k141_186721_14858_12858.
- Sedoheptulose7-phosphate + TPP <-> ribose-5-phosphate + 2-(1,2-Dihydroxyethyl)-TPP in the cytosol. D-Sedoheptulose-7-phosphate:thiamin diphosphate glycolaldehydetransferase (EC 2.2.1.1), encoded by k141_186721_14858_12858.
- D-Xylulose5-phosphate + TPP <-> Glyceraldehyde3-phosphate + 2-(1,2-Dihydroxyethyl)-TPP in the cytosol. D-xylulose-5-phosphate:thiamin diphosphate glycolaldehydetransferase (EC 2.2.1.1), encoded by k141_186721_14858_12858.
- Glyceraldehyde3-phosphate + Sedoheptulose7-phosphate <-> D-Xylulose5-phosphate + alpha-D-Ribose 5-phosphate in the cytosol. Sedoheptulose-7-phosphate:D-glyceraldehyde-3-phosphate glycolaldehyde transferase (EC 2.2.1.1), encoded by k141_186721_14858_12858.
- Glyceraldehyde3-phosphate + 6-O-phosphonato-beta-D-fructofuranose <-> D-Xylulose5-phosphate + D-Erythrose4-phosphate in the cytosol. beta-D-Fructose 6-phosphate:D-glyceraldehyde-3-phosphate glycolaldehyde transferase (EC 2.2.1.1), encoded by k141_186721_14858_12858.
- Aminofructose 6-phosphate + alpha-D-Ribose 5-phosphate <-> Sedoheptulose7-phosphate + Iminoerythrose 4-phosphate in the cytosol. sedoheptulose-7-phosphate:D-glyceraldehyde-3-phosphate glycolaldehydetransferase (EC 2.2.1.1), encoded by k141_186721_14858_12858.
- Sedoheptulose7-phosphate + TPP <-> 2-(1,2-Dihydroxyethyl)-TPP + alpha-D-Ribose 5-phosphate in the cytosol. D-Sedoheptulose-7-phosphate:thiamin diphosphate glycolaldehydetransferase (EC 2.2.1.1), encoded by k141_186721_14858_12858.
- L-ribulose-5-phosphate <-> L-Xylulose 5-phosphate in the cytosol. Ribulose Phosphate 3 Epimerase (EC 5.1.3.1), encoded by k141_114577_3734_4384.

Genes: k141_186721_14858_12858, k141_114577_3734_4384

Subsystem: pentose phosphate pathway (partial)